Pathway: Biosynthesis of unsaturated fatty acids - Thalassococcus sp. S3
KEGG pathway thaa01040
Organism: Thalassococcus sp. S3 (Prokaryotes > Bacteria > Alphaproteobacteria > Thalassococcus)
Derived from the reference map by orthology, which does not show that the pathway is active here.
Class: Metabolism > Lipid metabolism

## Reactions
  Palmitoyl-CoA => Hexadecanoic acid. Palmitoyl-CoA + H2O <=> CoA + Hexadecanoic acid (R01274, EC 3.1.2.2, 3.1.2.20, 3.1.2.-). Catalysed by acyl-CoA thioesterase I: CFI11_03465; acyl-CoA thioesterase II: CFI11_11870.
